Lycopene biosynthesis in Cynara cardunculus var. scolymus

Class: Carotenoid biosynthesis. Proteins placed by automatic annotation (unreviewed entries).

Member: 15-cis-phytoene desaturase (EC 1.3.5.5). Genes: Ccrd_015839 (A0A103YB14)
  2 a plastoquinone + 15-cis-phytoene = 9,9',15-tri-cis-zeta-carotene + 2 a plastoquinol [RHEA:30287]
Member: 9,9'-di-cis-zeta-carotene desaturase (EC 1.3.5.6). Genes: Ccrd_013042 (A0A103YGE7)
  9,9'-di-cis-zeta-carotene + 2 a quinone = 7,7',9,9'-tetra-cis-lycopene + 2 a quinol [RHEA:30955]
